Kynurenine pathway and links to cell senescence
Organism: Sus scrofa. WikiPathways WP5044.
This pathway was inferred from Homo sapiens pathway WP5044.gpml (WP5044_r134362) with a 86.0% conversion rate.
Classified as: cellular senescence pathway; kynurenine metabolic pathway

Most studies were done on C. elegans and mice or in vitro on human/ mouse cells

The kynurenine pathway is the major path for Tryptophan (Trp) breakdown (Castro-Portuguez & Sutphin, 2020; Dalton et al.,2020; Kondrikov et al., 2020; Li, Oxenkrug & Yang, 2017; Lindquist et al., 2020; Lugo-Huitron et al., 2013; Oxenkrug, 2011; Platten et al., 2019; Savitz, 2019; Soegdrageret al., 2019; Tan & Guillemin, 2019). The kynurenine (Kyn)/Trp ratio is proposed to be an accurate indicator of biological age as well as an indicator of risk for age-related diseases (Castro-Portuguez & Sutphin, 2020;  Li et al., 2017; Lindquist et al., 2020; Oxenkrug, 2011; Platten et al., 2019; Savitz, 2019; Soegdrageret al., 2019). 
 
The first and also rate-limiting enzymes that determine rate of Trp conversion into N-formylkynurenine and further on into Kyn are tryptophan-2,3-dioxygenase (TDO) and indoleamine-2,3-dioxygenase (IDO), out of which the IDO isoform IDO1 is the most important (Castro-Portuguez & Sutphin, 2020; Dalton et al.,2020;  Li et al., 2017; Lindquist et al., 2020; Lugo-Huitron et al., 2013; Minhas et al., 2018; Oxenkrug, 2011; Platten et al., 2019; Savitz, 2019; Soegdrageret al., 2019; Tan & Guillemin, 2019). This catalytic enzyme is activated by pro-inflammatory cytokines such as interleukins, interferons gamma and beta or the aryl hydrocarbon receptor (AhR) (Castro-Portuguez & Sutphin, 2020; Dalton et al.,2020; Kondrikov et al., 2020; Li et al., 2017; Lindquist et al., 2020; Lugo-Huitron et al., 2013; Oxenkrug, 2011; Platten et al., 2019; Savitz, 2019; Soegdrageret al., 2019; Tan & Guillemin, 2019). 
 
Next, N-formylkynurenine is converted either into kynurenic acid by a kynurenine aminotransferase (KAT), anthranilic acid by kynureninase or, into Kyn by formidase (AFMID) (Castro-Portuguez & Sutphin, 2020). Kyn can alter the regulation of cell cycle and proliferation and induce oxidative stress through by inducing the transcription of multiple miRNAs (Dalton et al., 2020),  activating the p53/p21 pathway (Kondrikov et al., 2020) and  binding to AhR, resulting in a positive feedback loop, while further promoting oxidative stress (Castro-Portuguez & Sutphin, Dalton et al., 2020; 2020, Kondrikov et al., 2020). 
 
Kyn is further converted into 3-hydroxykynurenine (3HK) by kynurenine monooxygenase (KMO), then Kynureninase converts 3HK into 3-hydroxyanthranilic acid (3HAA) and then into 2-amino-3-carboxymuconate-6-semialdehyde (ACMSA) (Castro-Portuguez & Sutphin, 2020, Lindquist et al., 2020; Lugo-Huitron et al., 2013; Platten et al., 2019; Savitz, 2019; Tan & Guillemin, 2019). 3-HK can alternatively be converted into xanthurenic acid, a metabolite that modulates the tetrahydrobiopterin (BH4) pathway,(Tan & Guillemin, 2019). 3HAA can be converted either into quinolinic acid and from there enter the de novo NAD synthesis due to the enzymatic action of nicotinate-nucleotide pyrophosphorylase (QPRT), or it can be converted into 2-aminomuconate-6-semialdehyde (AMSA) which can be converted into glutaryl-CoA and enter the TCA cycle and glycolysis (Castro-Portuguez & Sutphin, 2020; Lindquist et al., 2020; Lugo-Huitron et al., 2013; Platten et al., 2019; Savitz, 2019; Tan & Guillemin, 2019). 

Kynurenine Pathway Library (https://enamine.net/hit-finding/focused-libraries/view-all/immuno-oncology-library/kynurenine-pathway-library) was also used as a reference for this pathway.

Steps of the pathway (the order is not curated; it follows the arrows of the diagram):
1. (IFNG, Liposaccharides, PGE2, IFNB1, TNF, TGFβ, AHR, TLR4, IL1R2) stimulates IDO1 (PMID 31954874)
2. IDO1 leads to Depletion of cytosolic tryptophan (dashed line; PMID 31954874)
3. Depletion of cytosolic tryptophan stimulates EIF2AK4 (PMID 31954874, 31736978)
4. EIF2AK4 inhibits EIF2AK1 + Cell cycle arrest
5. IFNG stimulates IDO2 (PMID 31790802)
6. IFNG leads to BH4 (PMID 20811799)
7. Tryptophan leads to [Serotonin/Melatonin Pathway]
8. Tryptophan leads to Depletion of cytosolic tryptophan (dashed line; PMID 31736978)
9. Tryptophan is converted to N-Formylkynurenine (catalysed by TDO2, IDO1, IDO2; PMID 31954874)
10. [Serotonin/Melatonin Pathway] is converted to Melatonin
11. [Serotonin/Melatonin Pathway] leads to Reduction of ROS (dashed line)
12. Melatonin leads to [JNK Signaling Pathway] (PMID 28118532)
13. [JNK Signaling Pathway] stimulates FOXO1 (PMID 28118532)
14. FOXO1 binds IDO1 promoter (PMID 28118532)
15. IDO1 promoter -- IDO1 (PMID 28118532)
16. N-Formylkynurenine is converted to Kynurenic acid (catalysed by AADAT)
17. N-Formylkynurenine is converted to Kynurenine (catalysed by AFMID; PMID 31954874)
18. N-Formylkynurenine is converted to Anthranilic acid (catalysed by KYNU)
19. Kynurenine binds AHR (PMID 31954874, 31790802, 31736978)
20. Kynurenine stimulates TP53 (PMID 31812582)
21. Kynurenine inhibits miR-210-3p (PMID 31790802)
22. Kynurenine stimulates miR-493-5p (PMID 31790802)
23. Kynurenine -- other miRNAs (PMID 31790802)
24. Kynurenine is converted to 3-HK (catalysed by KMO)
25. AHR -- [AhR Signaling Pathway] (PMID 31812582)
26. [AhR Signaling Pathway] inhibits Autophagy (PMID 31812582)
27. [AhR Signaling Pathway] stimulates Oxidative stress (PMID 31812582)
28. TP53 stimulates CDKN1A (PMID 31812582)
29. CDKN1A is converted to Senescence (PMID 31812582)
30. miR-210-3p leads to Protection against ROS (PMID 31790802)
31. miR-210-3p inhibits Apoptosis (PMID 31790802)
32. miR-493-5p inhibits KLF5
33. KLF5 stimulates Apoptosis (PMID 31790802)
34. KLF5 inhibits Cell differentiation (PMID 31790802)
35. KLF5 inhibits Cell proliferation (PMID 31790802)
36. other miRNAs -- Glutathionine metabolism
37. Glutathionine metabolism leads to Reduction of ROS (dashed line)
38. 3-HK is converted to Xanthurenic acid (catalysed by AADAT)
39. 3-HK is converted to 3-HAA (catalysed by KYNU)
40. 3-HK stimulates Arachidonic acid metabolism; Lipid peroxidation (dashed line; PMID 20811799)
41. Xanthurenic acid leads to BH4 (PMID 31616242)
42. 3-HAA is converted to Cinnavalininate
43. 3-HAA is converted to ACMSA (catalysed by HAAO)
44. 3-HAA stimulates Arachidonic acid metabolism; Lipid peroxidation (dashed line; PMID 20811799)
45. ACMSA is converted to Quinolinic acid
46. ACMSA is converted to AMSA (catalysed by ACMSD)
47. Quinolinic acid stimulates NOS1 (PMID 20811799)
48. Quinolinic acid stimulates Arachidonic acid metabolism; Lipid peroxidation (dashed line; PMID 20811799)
49. Quinolinic acid is converted to NAMN (catalysed by QPRT)
50. NAMN is converted to NAAD
51. NAAD is converted to NAD+
52. NAD+ -- change in NAD+/NADH
53. NAD+ leads to ([TCA Cycle], [Glycolysis]) (dashed line)
54. AMSA is converted to Picolinic acid
55. AMSA is converted to glutaryl-coA
56. Picolinic acid stimulates NOS1 (PMID 20811799)
57. Picolinic acid stimulates Arachidonic acid metabolism; Lipid peroxidation (dashed line; PMID 20811799)
58. glutaryl-coA is converted to Glutaconyl-CoA
59. Glutaconyl-CoA is converted to Crotonyl-CoA
60. Crotonyl-CoA is converted to (S)-3-hydroxy- butanoyl-CoA
61. (S)-3-hydroxy- butanoyl-CoA is converted to acetoacetyl-CoA
62. acetoacetyl-CoA is converted to Acetyl-CoA
63. Acetyl-CoA leads to ([TCA Cycle], [Glycolysis])
64. Acetyl-CoA is converted to Coenzyme A
65. Anthranilic acid is converted to 3-HAA
66. (BH4, NOS1) leads to Inflammation (dashed line; PMID 31616242)
67. Arachidonic acid metabolism stimulates Inflammation (PMID 20811799)
68. Fatty Acid Oxidation stimulates QPRT (PMID 31676443)

Gene products (24): KMO, IFNG, IDO1, EIF2AK1, HAAO, NOS1, CAT, TP53, ACMSD, FOXO1, TDO2, KYNU, KLF5, CDKN1A, AFMID, QPRT, AADAT, IDO2, IFNB1, TNF, AHR, TLR4, IL1R2, EIF2AK4

Small molecules: BH4 (CHEBI:15372), Glutaconyl-CoA (HMDB01290), ACMSA (PubChem-compound 5280673), NAAD (HMDB01179), Anthranilic acid (CHEBI:30754), Kynurenic acid (CHEBI:18344), Coenzyme A (CHEBI:15346), 3-HK (CHEBI:1547), Cinnavalininate (CHEBI:3715), glutaryl-coA (CHEBI:15524), Kynurenine (CHEBI:28683), 3-HAA (CHEBI:15793), Picolinic acid (HMDB02243), AMSA (CHEBI:15745), acetoacetyl-CoA (Wikidata Q2639429), NAMN (CHEBI:15763), Melatonin (CHEBI:16796), NAD+ (CHEBI:15846), N-Formylkynurenine (CHEBI:18377), Xanthurenic acid (HMDB00881), Acetyl-CoA (HMDB01206), PGE2 (CHEBI:606564), Crotonyl-CoA (CHEBI:15473), Tryptophan (CHEBI:27897), Quinolinic acid (HMDB00232), (S)-3-hydroxy- butanoyl-CoA (Wikidata Q27089442)

Linked pathways: Serotonin/Melatonin Pathway; NAD de novo Synthesis; AhR Signaling Pathway; TCA Cycle; JNK Signaling Pathway; Glycolysis
Diagram labels: Central Kynurenine Pathway; 99%
Notes on components:
- KMO: Mitochondral-associated enzyme
- TGFβ: P01137; P10600; P61812
- AHR: mice stem cells used
Literature for components:
- KMO: PMID 31954874
- miR-210-3p: PMID 31790802
- IFNG: PMID 31954874, 31676443, 20811799
- NAD+: PMID 31954874
- AFMID: PMID 31954874
- AHR: PMID 31812582
- TLR4: PMID 31954874, 20811799
- IL1R2: PMID 31954874, 20811799, 30980044, 31736978
References:
- Dalton S et al. (2020) Accumulation of kynurenine elevates oxidative stress and alters microRNA profile in human bone marrow stromal cells. Exp Gerontol. PMID 31790802
- (2017) Regulating the balance between the kynurenine and serotonin pathways of tryptophan metabolism FEBS J.. PMID 28118532
- Savitz J (2020) The kynurenine pathway: a finger inevery pie. Mol Psychiatry. PMID 30980044
- Alicia Usategui et al. (2020) Role of tryptophan metabolism on senescent synovial fibroblasts https://www.jimmunol.org/content/204/1_Supplement/79.14; Role of tryptophan metabolism on senescent synovial fibroblasts; 2020; The Journal of Immunology. DOI 10.4049/jimmunol.204.Supp.79.14
- Tryptophan metabolism, map00380 https://www.genome.jp/dbget-bin/www_bget?pathway:map00380. KEGG Pathway map00380
- Denise Slenter Tryptophan catabolism leading to NAD+ production (Homo sapiens) https://www.wikipathways.org/index.php/Pathway:WP4210. WikiPathways WP4210
- Castro-Portuguez R et al. (2020) Kynurenine pathway, NAD + synthesis, and mitochondrial function: Targeting tryptophan metabolism to promote longevity and healthspan Exp Gerontol. PMID 31954874
- Oxenkrug GF (2011) Interferon-gamma-inducible kynurenines/pteridines inflammation cascade: implications for aging and aging-associated psychiatric and medical disorders. J Neural Transm (Vienna). PMID 20811799
- Sorgdrager FJH et al. . PMID 31736978
- Lindquist C et al. (2020) Increased fatty acid oxidation and mitochondrial proliferation in liver are associated with increased plasma kynurenine metabolites and nicotinamide levels in normolipidemic and carnitine-depleted rats. Biochim Biophys Acta Mol Cell Biol Lipids. PMID 31676443
- Kondrikov D et al. (2020) Kynurenine inhibits autophagy and promotes senescence in aged bone marrow mesenchymal stem cells through the aryl hydrocarbon receptor pathway. Exp Gerontol. PMID 31812582
- Tan VX et al. (2019) Kynurenine Pathway Metabolites as Biomarkers for Amyotrophic Lateral Sclerosis. Front Neurosci. PMID 31616242